# Nitrogen metabolism - Actinomyces respiraculi
KEGG pathway arep00910
Organism: Actinomyces respiraculi (Prokaryotes > Bacteria > Actinomycetota > Actinomyces)
Genes are placed on KEGG's reference pathway by orthology. The organism may not use every step.
Class: Metabolism > Energy metabolism

[Denitrification, nitrate => nitrogen (module M00529, partly present)]
1) Nitrate <=> Nitrite. Nitrite + Acceptor + H2O <=> Nitrate + Reduced acceptor (R00798, EC 1.7.99.-). Catalysed by nitrate reductase / nitrite oxidoreductase, alpha subunit: ID810_02630; nitrate reductase / nitrite oxidoreductase, beta subunit: narH (ID810_02625); nitrate reductase gamma subunit: narI (ID810_02615).
2) Nitrite => Nitric oxide. Nitric oxide + H2O + Ferricytochrome c <=> Nitrite + Ferrocytochrome c + H+ (R00783, EC 1.7.2.1). Catalysed by nitrite reductase (NO-forming): ID810_02685. Alternatively: Nitric oxide + H2O + Oxidized azurin <=> Nitrite + Reduced azurin + H+ (R00785, EC 1.7.2.1). Catalysed by nitrite reductase (NO-forming): ID810_02685.
3) Nitric oxide => Nitrous oxide. Reaction R00294. No gene is listed for this step.
4) Nitrous oxide => Nitrogen. Reaction R02804. No gene is listed for this step.

[Further reactions]
* Nitrate => Nitrite. Nitrate + Hydroquinone <=> Nitrite + Quinone + H2O (R09497, EC 1.7.5.1). Catalysed by nitrate reductase / nitrite oxidoreductase, alpha subunit: ID810_02630; nitrate reductase / nitrite oxidoreductase, beta subunit: narH; nitrate reductase gamma subunit: narI.
* Carbamoyl phosphate => Carbamate. ATP + Carbamate <=> ADP + Carbamoyl phosphate (R01395, EC 2.7.2.2). Catalysed by carbamate kinase: arcC (ID810_08850), arcC (ID810_11410).
* Ammonia => L-Glutamine. ATP + L-Glutamate + Ammonia <=> ADP + Orthophosphate + L-Glutamine (R00253, EC 6.3.1.2). Catalysed by glutamine synthetase: ID810_05665, glnA (ID810_05695).
* L-Glutamate <=> Ammonia. L-Glutamate + NADP+ + H2O <=> 2-Oxoglutarate + Ammonia + NADPH + H+ (R00248, EC 1.4.1.4). Catalysed by glutamate dehydrogenase (NADP+): gdhA (ID810_10695).
* 2-Nitropropane => Nitrite. Ethylnitronate + Oxygen + Reduced FMN <=> Acetaldehyde + Nitrite + FMN + H2O (R00025, EC 1.13.12.16). Catalysed by nitronate monooxygenase: ID810_07610.

[Other genes on the map]
* ID810_02635: NarK/NasA family nitrate transporter [K02575]
